Neisseria gonorrhoeae 07_302p

Carbohydrate-active enzymes of this genome, by CAZy family (locus or protein name [GenBank protein]).
Taxonomy ID: 485
Lineage: cellular organisms; Bacteria; Pseudomonadati; Pseudomonadota; Betaproteobacteria; Neisseriales; Neisseriaceae; Neisseria
Glycoside Hydrolases (GH) in 11 proteins; GlycosylTransferases (GT) in 25 proteins; Carbohydrate Esterases (CE) in 1 proteins; Carbohydrate-Binding Modules (CBM) in 3 proteins

GH3
  WHOU_00149C (NagZ) [SBO58969.1]
GH23
  WHOU_02417C (SlT) [SBO72808.1]
  WHOU_01230C [SBO66737.1]
GH23+CBM50+CBM50
  WHOU_00715C (MltD) [SBO62639.1]
GH65
  WHOU_01687C (fragment) [SBO70249.1]
  WHOU_01688C (KojP) (fragment) [SBO70260.1]
GH102
  WHOU_01999 (MltA) [SBO71464.1]
GH103
  WHOU_00734 (MltB) [SBO62819.1]
GH104
  WHOU_00935 [SBO64462.1]
GHnc
  WHOU_00914 [SBO64262.1]
  WHOU_01950 [SBO71294.1]
GT2
  WHOU_00289 (PglE) [SBO59585.1]
  WHOU_01341 (PgaC) (fragment) [SBO67616.1]
  WHOU_01446 (LgtF) [SBO68431.1]
  WHOU_02436 (KfoC) [SBO72876.1]
  WHOU_02439 (HyaD) [SBO72890.1]
GT4
  WHOU_02334C [SBO72526.1]
  WHOU_02350C (MfpsA) (fragment) [SBO72578.1]
  WHOU_00094C [SBO58794.1]
  WHOU_00515C (fragment) [SBO61171.1]
  WHOU_01447 (MshA) [SBO68442.1]
  WHOU_00514C (PimB) (fragment) [SBO61166.1]
  WHOU_02351C (fragment) [SBO72585.1]
  WHOU_00095C [SBO58798.1]
GT8
  WHOU_02438 (LgtC) [SBO72886.1]
GT9
  WHOU_02128C (RfaC) [SBO71937.1]
  WHOU_01176C (RfaF) [SBO66319.1]
GT19
  WHOU_02310 (LpxB) [SBO72474.1]
GT25
  WHOU_02437 (Lex1_1) [SBO72882.1]
  WHOU_02440 (Lex1_2) [SBO72893.1]
GT28
  WHOU_01647C (MurG) [SBO69940.1]
GT30
  WHOU_02148C (WaaA) [SBO72004.1]
GT51
  WHOU_01728 (MtgA) [SBO70519.1]
  WHOU_00108 (MrcA) [SBO58843.1]
GT52
  WHOU_01287C (LsT) [SBO67175.1]
GT119
  WHOU_01648C (FtsW) [SBO69947.1]
CE11
  WHOU_01983 (LpxC) [SBO71428.1]
CBM50
  WHOU_01252C (NlpD) [SBO66895.1]
  WHOU_02205C [SBO72151.1]